D-tagatose 6-phosphate degradation in Salipaludibacillus neizhouensis

Class: Carbohydrate metabolism. Proteins placed by automatic annotation (unreviewed entries).

Sub-pathway: D-glyceraldehyde 3-phosphate and glycerone phosphate from D-tagatose 6-phosphate
Step 1 of 2: tagatose-6-phosphate kinase (EC 2.7.1.144). Genes: pfkB (CR203_13335, A0A3A9KB61)
  D-tagatofuranose 6-phosphate + ATP = D-tagatofuranose 1,6-bisphosphate + ADP + H(+) [RHEA:12420]
